Organism: Pinus taeda

Inferred computationally, by protein orthology, from the curated rice pathway; names of forms and residue numbers follow that pathway's proteins.

Steps, following the curated links (steps without a link are placed after those that make their inputs):

Step 1. Cycloartenol synthase
Reaction: SQOX → cycloartenol
Location: cytosol
Enzyme or catalyst: PITA_000006367-RA, cycloartenol synthase activity (EC 5.4.99.8)
Where:
  SQOX = (S)-2,3-epoxysqualene
Leads to: step 2

Step 2. S-adenosyl-L-methionine+cycloartenol->S-adenosyl-L-homocysteine+24-methylenecycloartenol
Reaction: AdoMet + cycloartenol → AdoHcy + 24-methylenecycloartenol
Location: cytosol
Enzyme or catalyst: Homologues of cycloartenol-C-24-methyltransferase 1 (LOC_OS07G10600.1), sterol 24-C-methyltransferase activity (EC 2.1.1.41)
Where:
  AdoMet = S-adenosyl-L-methionine zwitterion
  AdoHcy = S-adenosyl-L-homocysteine zwitterion
  Homologues of cycloartenol-C-24-methyltransferase 1 (LOC_OS07G10600.1) = any of PITA_000058402-RA, PITA_000021017-RA, PITA_000058403-RA, PITA_000025212-RA, PITA_000030703-RA, PITA_000046916-RA, PITA_000038326-RA

Step 3. 4alpha-methylfecosterol->24-methylenelophenol
Reaction: 4alpha-methylfecosterol → 24-methylenelophenol
Location: cytosol
Enzyme or catalyst: PITA_000096514-RA, cholestenol delta-isomerase activity (EC 5.3.3.5)
Where:
  24-methylenelophenol = 24-methylidenelophenol
Leads to: step 4

Step 4. 24-methylenesterol C-methyltransferase
Reaction: 24-methylenelophenol + AdoMet → 24-ethylidenelophenol + AdoHcy
Location: cytosol
Enzyme or catalyst: PITA_000039955-RA, 24-methylenesterol C-methyltransferase activity (EC 2.1.1.143)
Where:
  24-ethylidenelophenol = (Z)-24-ethylidenelophenol

Step 5. Cycloeucalenol cycloisomerase
Reaction: cycloeucalenol → obtusifoliol
Location: cytosol
Enzyme or catalyst: Homologues of cycloeucalenol cycloisomerase (LOC_OS11G19700.1), cycloeucalenol cycloisomerase activity (EC 5.5.1.9)
Where:
  Homologues of cycloeucalenol cycloisomerase (LOC_OS11G19700.1) = any of PITA_000032491-RA, PITA_000090005-RA

Members (12): PITA_000006367-RA, PITA_000021017-RA, PITA_000025212-RA, PITA_000030703-RA, PITA_000032491-RA, PITA_000038326-RA, PITA_000039955-RA, PITA_000046916-RA, PITA_000058402-RA, PITA_000058403-RA, PITA_000090005-RA, PITA_000096514-RA

Pathway: Sterol biosynthesis
Plant Reactome R-PTA-1119370; GO: sterol biosynthetic process (GO:0016126)

Part of: Secondary metabolism